Solute transport > carrier-mediated transport > IT superfamily > phosphate transporter (PHO)
Aegilops tauschii, MapMan bin assignment (PLAZA 5.0)

Identifier: 24.2.7.4
Parent bin: Solute transport > carrier-mediated transport > IT superfamily

Genes assigned to this bin (3):
- AET6Gv20931300
- AET6Gv20932200
- AET7Gv20571800
